Phytoene biosynthesis in Clohesyomyces aquaticus

Class: Carotenoid biosynthesis. Proteins placed by automatic annotation (unreviewed entries).

Sub-pathway: all-trans-phytoene from geranylgeranyl diphosphate
Step 1 of 1: 15-cis-phytoene synthase (EC 2.5.1.32); lycopene beta-cyclase (EC 5.5.1.19). Genes: BCR34DRAFT_571925 (A0A1Y1Z591)
  2 (2E,6E,10E)-geranylgeranyl diphosphate = 15-cis-phytoene + 2 diphosphate [RHEA:34475]
  all-trans-lycopene = gamma-carotene [RHEA:32219]
  gamma-carotene = all-trans-beta-carotene [RHEA:32239]
